Phosphatidylethanolamine biosynthesis in Candidatus Micropelagius thuwalensis

Class: Phospholipid metabolism. Proteins placed by automatic annotation (unreviewed entries).

Sub-pathway: phosphatidylethanolamine from CDP-diacylglycerol
Step 2 of 2: phosphatidylserine decarboxylase (EC 4.1.1.65). Genes: rpsD (RS24_00586, U2XXI4)
  a 1,2-diacyl-sn-glycero-3-phospho-L-serine + H(+) = a 1,2-diacyl-sn-glycero-3-phosphoethanolamine + CO2 [RHEA:20828]
